Protein processing in endoplasmic reticulum - Clostridium saccharobutylicum
KEGG pathway csb04141
Organism: Clostridium saccharobutylicum (Prokaryotes > Bacteria > Clostridia > Clostridium)
The steps and any description are KEGG's general ones. This genome's genes are matched to them by orthology.
Class: Genetic Information Processing > Folding, sorting and degradation

[Genes]
* htpG (CLSA_c38840): chaperone protein HtpG [K04079]
* hsp (CLSA_c02650): 18 kDa heat shock protein Hsp [K13993]
